Organism: Rattus rattus
Source: Rat Genome Database Pathway Ontology annotations
Evidence codes: ISO sequence orthology

Genes annotated directly: ISO from SMPDB (25):
Ache Ptdss1 Chat Pld2 Chpt1 Gpam Cds1 Lypla1 Plpp1 Dgka Pla2g15 Gpd1 Ptdss2 Cdipt Gde1 Pgs1 Agpat1 Pisd Crls1 Phospho1 Gpd2 Pcyt1a Ptpmt1 Pla2g2d Chka

Further genes annotated to more specific terms (29):
Pik3cd Fig4 Pik3r4 Cept1 Gnpat Inpp4b Becn1 Pik3c2a Agps Pten LOC116903823 Pik3ca Pip4k2a Pikfyve Pip5k1a Tafazzin Pik3c3 Ambra1 Plcb1 Tamm41 Inpp5e Egfr Synj1 Vac14 Erbb2
Nme4 Pik3r1 Pi4ka Inpp5d

Pathway: glycerophospholipid metabolic pathway
Those metabolic reactions involved in the synthesis, utilization and/or degradation of glycerophospholipids, also known as phospholipids. They are key components of membranes and some are also involved in signaling.
Identifier: PW:0000354
Parent terms: is a lipid metabolic pathway
Child terms with annotated genes: phosphatidylglycerol metabolic pathway (7); plasmalogen metabolic pathway (5); phosphatidylinositol metabolic pathway (23)
